Organism: Indolivaga capnocytophagoides. Proteins placed by automatic annotation (unreviewed entries).

Sub-pathway: L-leucine from 3-methyl-2-oxobutanoate
Step 1 of 4: 2-isopropylmalate synthase (EC 2.3.3.13). Genes: leuA (E2605_01430, A0A4Y8L826)
  3-methyl-2-oxobutanoate + acetyl-CoA + H2O = (2S)-2-isopropylmalate + CoA + H(+) [RHEA:21524]
Step 2 of 4: 3-isopropylmalate dehydratase (EC 4.2.1.33). Genes: leuC (E2605_01440, A0A4Y8L8X2), leuD (E2605_01445, A0A4Y8L9Q4)
  (2R,3S)-3-isopropylmalate = (2S)-2-isopropylmalate [RHEA:32287]
Step 3 of 4: 3-isopropylmalate dehydrogenase (EC 1.1.1.85). Genes: leuB (E2605_01465, A0A4Y8LBG3)
  (2R,3S)-3-isopropylmalate + NAD(+) = 4-methyl-2-oxopentanoate + CO2 + NADH [RHEA:32271]
Step 4 of 4: branched-chain-amino-acid transaminase (EC 2.6.1.42). Genes: E2605_14440 (A0A4Y8L152)
  L-leucine + 2-oxoglutarate = 4-methyl-2-oxopentanoate + L-glutamate [RHEA:18321]
  L-isoleucine + 2-oxoglutarate = (S)-3-methyl-2-oxopentanoate + L-glutamate [RHEA:24801]
  L-valine + 2-oxoglutarate = 3-methyl-2-oxobutanoate + L-glutamate [RHEA:24813]

Pathway: L-leucine biosynthesis (amino-acid biosynthesis) in Indolivaga capnocytophagoides.
